Organism: Durio zibethinus
Source: MapMan bin assignment (PLAZA 5.0)

Genes assigned to this bin (1):
- Duzib128G1691

MapMan bin: Protein biosynthesis > organelle machinery > mitochondrial ribosome > large ribosomal subunit proteome > component mtRPL30
Identifier: 17.7.1.1.27
Parent bin: Protein biosynthesis > organelle machinery > mitochondrial ribosome > large ribosomal subunit proteome
